Arginine and proline metabolism - Flavobacterium dauae
KEGG pathway fda00330
Organism: Flavobacterium dauae (Prokaryotes > Bacteria > Bacteroidota > Flavobacterium)
Genes are placed on KEGG's reference pathway by orthology. The organism may not use every step.
Class: Metabolism > Amino acid metabolism

## Polyamine biosynthesis, arginine => agmatine => putrescine => spermidine (module M00133, complete in this genome)
Step 1: L-Arginine => Agmatine. L-Arginine <=> Agmatine + CO2 (R00566, EC 4.1.1.19). Catalysed by arginine decarboxylase: NU10_07110.
Step 2: Agmatine => Putrescine. Agmatine + H2O <=> Putrescine + Urea (R01157, EC 3.5.3.11). Catalysed by agmatinase: NU10_06145.
Step 3: New starting compound: S-Adenosyl-L-methionine => S-Adenosylmethioninamine. S-Adenosyl-L-methionine + H+ <=> S-Adenosylmethioninamine + CO2 (R00178, EC 4.1.1.50). Catalysed by S-adenosylmethionine decarboxylase: NU10_10440.
Step 4: S-Adenosylmethioninamine + Putrescine => Spermidine. S-Adenosylmethioninamine + Putrescine <=> 5'-Methylthioadenosine + Spermidine (R01920, EC 2.5.1.16). Catalysed by spermidine synthase: NU10_10455.

## Proline degradation, proline => glutamate (module M00970, complete in this genome)
Step 1: L-Proline => (S)-1-Pyrroline-5-carboxylate. L-Proline + Quinone <=> (S)-1-Pyrroline-5-carboxylate + Hydroquinone (R01253, EC 1.5.5.2). Catalysed by proline dehydrogenase: NU10_07100.
Step 2: (S)-1-Pyrroline-5-carboxylate <=> L-Glutamate 5-semialdehyde. L-Glutamate 5-semialdehyde <=> (S)-1-Pyrroline-5-carboxylate + H2O (R03314). Non-enzymatic.
Step 3: L-Glutamate 5-semialdehyde => L-Glutamate. L-Glutamate 5-semialdehyde + NADP+ + H2O <=> L-Glutamate + NADPH + H+ (R13148, EC 1.2.1.88). Catalysed by 1-pyrroline-5-carboxylate dehydrogenase: pruA (NU10_02280).

## Further reactions
  L-Ornithine <=> L-Glutamate 5-semialdehyde. L-Ornithine + 2-Oxoglutarate <=> L-Glutamate 5-semialdehyde + L-Glutamate (R00667, EC 2.6.1.13). Catalysed by ornithine--oxo-acid transaminase: rocD (NU10_05915).
  Putrescine => N-Acetylputrescine. Acetyl-CoA + Putrescine <=> CoA + N-Acetylputrescine (R01154, EC 2.3.1.57). Catalysed by diamine N-acetyltransferase: NU10_02995.
  L-Glutamate 5-semialdehyde => L-Glutamate. L-Glutamate 5-semialdehyde + NAD+ + H2O <=> L-Glutamate + NADH + H+ (R00245, EC 1.2.1.88). Catalysed by 1-pyrroline-5-carboxylate dehydrogenase: pruA.
  (S)-1-Pyrroline-5-carboxylate => L-Glutamate. (S)-1-Pyrroline-5-carboxylate + NAD+ + 2 H2O <=> L-Glutamate + NADH + H+ (R00707, EC 1.2.1.88). Catalysed by 1-pyrroline-5-carboxylate dehydrogenase: pruA.
  L-4-Hydroxyglutamate semialdehyde => L-erythro-4-Hydroxyglutamate. L-erythro-4-Hydroxyglutamate + NADH + H+ <=> L-4-Hydroxyglutamate semialdehyde + NAD+ + H2O (R05051, EC 1.2.1.88). Catalysed by 1-pyrroline-5-carboxylate dehydrogenase: pruA.
  L-erythro-4-Hydroxyglutamate => (4R)-4-Hydroxy-2-oxoglutarate. L-erythro-4-Hydroxyglutamate + 2-Oxoglutarate <=> (4R)-4-Hydroxy-2-oxoglutarate + L-Glutamate (R05052, EC 2.6.1.1). Catalysed by aspartate aminotransferase: NU10_05195, NU10_06290.
  L-1-Pyrroline-3-hydroxy-5-carboxylate => L-erythro-4-Hydroxyglutamate. L-1-Pyrroline-3-hydroxy-5-carboxylate + NAD+ + 2 H2O <=> L-erythro-4-Hydroxyglutamate + NADH + H+ (R04444, EC 1.2.1.88). Catalysed by 1-pyrroline-5-carboxylate dehydrogenase: pruA.
  L-1-Pyrroline-3-hydroxy-5-carboxylate => L-erythro-4-Hydroxyglutamate. L-1-Pyrroline-3-hydroxy-5-carboxylate + NADP+ + 2 H2O <=> L-erythro-4-Hydroxyglutamate + NADPH + H+ (R04445, EC 1.2.1.88). Catalysed by 1-pyrroline-5-carboxylate dehydrogenase: pruA.
  Peptide => L-Proline. Peptide + H2O <=> L-Proline + Peptide (R00135, EC 3.4.11.5). Catalysed by proline iminopeptidase: NU10_05040, NU10_08165.

## Modules complete in this genome
  Polyamine biosynthesis, arginine => agmatine => putrescine => spermidine (M00133)
  Proline degradation, proline => glutamate (M00970)
